Oxidative phosphorylation in Amycolatopsis pretoriensis

Class: Energy metabolism. Proteins placed by automatic annotation (unreviewed entries).

Member: cytochrome-c oxidase (EC 7.1.1.9). Genes: SAMN05421837_10262 (A0A1H5QCR4), SAMN05421837_103290 (A0A1H5QM29)
  4 Fe(II)-[cytochrome c] + O2 + 8 H(+)(in) = 4 Fe(III)-[cytochrome c] + 2 H2O + 4 H(+)(out) [RHEA:11436]
